FAD biosynthesis in Lawsonibacter hominis

Class: Cofactor biosynthesis. Proteins placed by automatic annotation (unreviewed entries).

Sub-pathway: FAD from FMN
Step 1 of 1: FAD synthase (EC 2.7.7.2); riboflavin kinase (EC 2.7.1.26). Genes: ribF (H8S57_04580, A0A8J6JCZ1)
  FMN + ATP + H(+) = FAD + diphosphate [RHEA:17237]
  riboflavin + ATP = FMN + ADP + H(+) [RHEA:14357]
